Organism: Arabidopsis thaliana
Source: MapMan bin assignment (MapMan store resource 532)

Genes assigned to this bin (1):
- TSPO (TSPO(outer membrane tryptophan-rich sensory protein)-like protein)

MapMan bin: External stimuli response > multi-stress > regulatory stress-responsive protein (TSPO)
Identifier: 26.12.1
Parent bin: External stimuli response > multi-stress
